A KEGG organism pathway
Organism: Staphylococcus succinus (Prokaryotes > Bacteria > Bacilli > Staphylococcus)
The steps and any description are KEGG's general ones. This genome's genes are matched to them by orthology.
Only part of this genome's gene assignments is listed here.

Reaction sequence 1
(1) D-Ribulose 5-phosphate + Formaldehyde <=> D-arabino-Hex-3-ulose 6-phosphate (R05338, EC 4.1.2.43). Catalysed by 3-hexulose-6-phosphate synthase: ACSSAF_13240, hxlA (ACSSAF_13400).
(2) D-arabino-Hex-3-ulose 6-phosphate <=> D-Fructose 6-phosphate (R05339, EC 5.3.1.27). Catalysed by 6-phospho-3-hexuloisomerase: hxlB (ACSSAF_11325), hxlB (ACSSAF_13235), hxlB (ACSSAF_13395).
(3) D-Fructose 6-phosphate => D-Fructose 1,6-bisphosphate. ATP + D-Fructose 6-phosphate <=> ADP + D-Fructose 1,6-bisphosphate (R00756, EC 2.7.1.11). Catalysed by 6-phosphofructokinase 1: pfkA (ACSSAF_05665).
(4) D-Fructose 1,6-bisphosphate <=> D-Glyceraldehyde 3-phosphate. D-Fructose 1,6-bisphosphate <=> Glycerone phosphate + D-Glyceraldehyde 3-phosphate (R01068, EC 4.1.2.13). Catalysed by fructose-bisphosphate aldolase, class II: fdaB (ACSSAF_03910).

Further reactions
* Glycine => L-Serine. 5,10-Methylenetetrahydrofolate + Glycine + H2O <=> Tetrahydrofolate + L-Serine (R00945, EC 2.1.2.1). Catalysed by glycine hydroxymethyltransferase: glyA (ACSSAF_03970).
* 2-Phospho-D-glycerate <=> Phosphoenolpyruvate. 2-Phospho-D-glycerate <=> Phosphoenolpyruvate + H2O (R00658, EC 4.2.1.11). Catalysed by enolase 1/2/3: eno (ACSSAF_10265).
* Oxaloacetate => (S)-Malate. (S)-Malate + NAD+ <=> Oxaloacetate + NADH + H+ (R00342, EC 1.1.1.37). Catalysed by malate dehydrogenase: mdh (ACSSAF_10730).
* Acetyl phosphate <=> Acetyl-CoA. Acetyl-CoA + Orthophosphate <=> CoA + Acetyl phosphate (R00230, EC 2.3.1.8). Catalysed by phosphate acetyltransferase: pta (ACSSAF_11245).
* Acetate <=> Acetyl-CoA. ATP + Acetate + CoA <=> AMP + Diphosphate + Acetyl-CoA (R00235, EC 6.2.1.1). Catalysed by acetyl-CoA synthetase: acsA (ACSSAF_05480), mbcS (ACSSAF_12515).
* (2R)-3-Sulfolactate => 3-Sulfopyruvate. (2R)-3-Sulfolactate + NAD+ <=> 3-Sulfopyruvate + NADH + H+ (R07136, EC 1.1.1.37). Catalysed by malate dehydrogenase: mdh.
* 3-Phospho-D-glycerate => 3-Phosphonooxypyruvate. 3-Phospho-D-glycerate + NAD+ <=> 3-Phosphonooxypyruvate + NADH + H+ (R01513, EC 1.1.1.95). Catalysed by D-3-phosphoglycerate dehydrogenase / 2-oxoglutarate reductase: serA (ACSSAF_05520).
* L-Serine => 5,10-Methylenetetrahydromethanopterin. L-Serine + 5,6,7,8-Tetrahydromethanopterin <=> 5,10-Methylenetetrahydromethanopterin + Glycine + H2O (R09099, EC 2.1.2.1). Catalysed by glycine hydroxymethyltransferase: glyA.
* 2-Phospho-D-glycerate <=> 3-Phospho-D-glycerate (R01518, EC 5.4.2.12). Catalysed by 2,3-bisphosphoglycerate-independent phosphoglycerate mutase: gpmI (ACSSAF_10270).
* Formate => CO2. Formate + NAD+ <=> H+ + CO2 + NADH (R00519, EC 1.17.1.9). Catalysed by formate dehydrogenase major subunit: fdhF (ACSSAF_03090).

This pathway is Methane metabolism - Staphylococcus succinus.
KEGG pathway ssuc00680
Class: Metabolism > Energy metabolism

Modules complete in this genome
* Formaldehyde assimilation, ribulose monophosphate pathway (M00345)
